Adenosylcobalamin biosynthesis in Pseudomonas simiae

Class: Cofactor biosynthesis. Proteins placed by automatic annotation (unreviewed entries).

Sub-pathway: precorrin-2 from uroporphyrinogen III
Step 1 of 1: uroporphyrinogen-III C-methyltransferase (EC 2.1.1.107); precorrin-2 dehydrogenase (EC 1.3.1.76); sirohydrochlorin ferrochelatase (EC 4.99.1.4). Genes: cysG (PS417_16465, A0A1N7U310)
  uroporphyrinogen III + 2 S-adenosyl-L-methionine = precorrin-2 + 2 S-adenosyl-L-homocysteine + H(+) [RHEA:32459]
  precorrin-2 + NAD(+) = sirohydrochlorin + NADH + 2 H(+) [RHEA:15613]
  siroheme + 2 H(+) = sirohydrochlorin + Fe(2+) [RHEA:24360]

Sub-pathway: cob(II)yrinate a,c-diamide from precorrin-2 (aerobic route)
Step 1 of 10: precorrin-2 C(20)-methyltransferase (EC 2.1.1.130). Genes: PS417_02910 (A0A1N7U6B8)
  precorrin-2 + S-adenosyl-L-methionine = precorrin-3A + S-adenosyl-L-homocysteine + H(+) [RHEA:16841]
Step 9 of 10: hydrogenobyrinic acid a,c-diamide synthase (glutamine-hydrolyzing) (EC 6.3.5.9). Genes: cobB (PS417_20060, A0A1N7U702)
  hydrogenobyrinate + 2 L-glutamine + 2 ATP + 2 H2O = hydrogenobyrinate a,c-diamide + 2 L-glutamate + 2 ADP + 2 phosphate + 2 H(+) [RHEA:12544]

Sub-pathway: adenosylcobalamin from cob(II)yrinate a,c-diamide
Step 2 of 7: corrinoid adenosyltransferase (EC 2.5.1.17). Genes: PS417_20065 (A0A1N7ULB8)
  2 cob(II)yrinate a,c diamide + reduced [electron-transfer flavoprotein] + 2 ATP = 2 adenosylcob(III)yrinate a,c-diamide + 2 triphosphate + oxidized [electron-transfer flavoprotein] + 3 H(+) [RHEA:11528]
  2 cob(II)alamin + reduced [electron-transfer flavoprotein] + 2 ATP = 2 adenosylcob(III)alamin + 2 triphosphate + oxidized [electron-transfer flavoprotein] + 3 H(+) [RHEA:28671]
Step 2 of 7: corrinoid adenosyltransferase (EC 2.5.1.17). Genes: PS417_22525 (A0A1N7UK52)
  2 cob(II)alamin + reduced [electron-transfer flavoprotein] + 2 ATP = 2 adenosylcob(III)alamin + 2 triphosphate + oxidized [electron-transfer flavoprotein] + 3 H(+) [RHEA:28671]
  2 cob(II)yrinate a,c diamide + reduced [electron-transfer flavoprotein] + 2 ATP = 2 adenosylcob(III)yrinate a,c-diamide + 2 triphosphate + oxidized [electron-transfer flavoprotein] + 3 H(+) [RHEA:11528]
Step 5 of 7: adenosylcobinamide-phosphate guanylyltransferase (EC 2.7.7.62); adenosylcobinamide kinase (EC 2.7.1.156). Genes: PS417_20035 (A0A1N7U4I2)
  adenosylcob(III)inamide phosphate + GTP + H(+) = adenosylcob(III)inamide-GDP + diphosphate [RHEA:22712]
  adenosylcob(III)inamide + ATP = adenosylcob(III)inamide phosphate + ADP + H(+) [RHEA:15769]
  adenosylcob(III)inamide + GTP = adenosylcob(III)inamide phosphate + GDP + H(+) [RHEA:15765]
Step 7 of 7: adenosylcobinamide-GDP ribazoletransferase (EC 2.7.8.26). Genes: cobS (PS417_20020, U1UYK8)
  alpha-ribazole + adenosylcob(III)inamide-GDP = adenosylcob(III)alamin + GMP + H(+) [RHEA:16049]
  alpha-ribazole 5'-phosphate + adenosylcob(III)inamide-GDP = adenosylcob(III)alamin 5'-phosphate + GMP + H(+) [RHEA:23560]

Not placed at a step:
Member: threonine-phosphate decarboxylase (EC 4.1.1.81). Genes: PS417_20045 (A0A1N7UPL3)
  O-phospho-L-threonine + H(+) = (R)-1-aminopropan-2-yl phosphate + CO2 [RHEA:11492]
Other members. Genes: PS417_02905 (U1TUL8), PS417_02890 (A0A1N7TXF4), PS417_02915 (A0A1N7TZ69), cobD (PS417_20050, A0A1N7TZV9), PS417_02895 (A0A1N7U9I9), PS417_12325 (A0A1N7UBA3), cobQ (PS417_20040, A0A1N7UIT4)
